A KEGG organism pathway
Organism: Legionella clemsonensis (Prokaryotes > Bacteria > other Gammaproteobacteria > Legionella)
The steps and any description are KEGG's general ones. This genome's genes are matched to them by orthology.

Reactions
Propenoyl-CoA <=> 3-Hydroxypropionyl-CoA. 3-Hydroxypropionyl-CoA <=> Propenoyl-CoA + H2O (R03045, EC 4.2.1.17). Catalysed by 3-hydroxyacyl-CoA dehydrogenase / enoyl-CoA hydratase / 3-hydroxybutyryl-CoA epimerase: fadJ (clem_07190).
3-Oxopropanoate => Acetyl-CoA. 3-Oxopropanoate + CoA + NAD+ <=> Acetyl-CoA + CO2 + NADH + H+ (R00705, EC 1.2.1.18, 1.2.1.27). Catalysed by malonate-semialdehyde dehydrogenase (acetylating) / methylmalonate-semialdehyde dehydrogenase: mmsA (clem_13755).
3-Oxopropanoate => Acetyl-CoA. 3-Oxopropanoate + CoA + NADP+ <=> Acetyl-CoA + CO2 + NADPH + H+ (R00706, EC 1.2.1.18). Catalysed by malonate-semialdehyde dehydrogenase (acetylating) / methylmalonate-semialdehyde dehydrogenase: mmsA.
beta-Alanine <=> 3-Oxopropanoate. beta-Alanine + 2-Oxoglutarate <=> 3-Oxopropanoate + L-Glutamate (R00908, EC 2.6.1.19). Catalysed by 4-aminobutyrate aminotransferase / (S)-3-amino-2-methylpropionate transaminase / 5-aminovalerate transaminase: davT (clem_13890).
beta-Alanine => Pantothenate. ATP + (R)-Pantoate + beta-Alanine <=> AMP + Diphosphate + Pantothenate (R02473, EC 6.3.2.1). Catalysed by pantoate--beta-alanine ligase: panC (clem_01615).
L-Aspartate => beta-Alanine. L-Aspartate <=> beta-Alanine + CO2 (R00489, EC 4.1.1.11). Catalysed by aspartate 1-decarboxylase: panD (clem_13245).

This pathway is beta-Alanine metabolism - Legionella clemsonensis.
KEGG pathway lcd00410
Class: Metabolism > Metabolism of other amino acids
